EMBL GEMs Pseudomonas fuscovaginae LMG 2158: Arginine and proline metabolism
Organism: Pseudomonas fuscovaginae LMG 2158
42 reactions and 53 genes.
The model file names no subsystems; reactions are grouped by the subsystem or pathway that their identifiers have in BiGG, VMH, KEGG or MetaCyc, so a group may be only a fragment of its pathway.

- N2-Acetyl-L-ornithine + H2O → Acetate + Ornithine in the cytosol. Acetylornithine deacetylase (EC 3.5.1.16), encoded by WP_019361157.1 or WP_026007345.1.
- Carbamoyl phosphate + Ornithine ⇌ L-Citrulline + H+ + Phosphate in the cytosol. Ornithine carbamoyltransferase (EC 2.1.3.3), encoded by WP_010451168.1 or argF [WP_026007843_1].
- L-Aspartate + ATP + L-Citrulline → AMP + N(omega)-(L-Arginino)succinate + H+ + Diphosphate in the cytosol. Argininosuccinate synthase (EC 6.3.4.5), encoded by BLU37_RS13100 [WP_010445034_1].
- N(omega)-(L-Arginino)succinate ⇌ L-Arginine + Fumarate in the cytosol. Argininosuccinate lyase (EC 4.3.2.1), encoded by argH [WP_010445620_1].
- L-Arginine + H+ → Agmatine + CO2 in the cytosol. Arginine decarboxylase (EC 4.1.1.19), encoded by WP_010444351.1 or WP_019362157.1.
- L-Arginine + Pyruvate ⇌ L-Alanine + 2-Oxoarginine in the cytosol. L Arginine pyruvate transaminase (EC 2.6.1.84), encoded by WP_026007430.1.
- H+ + 2-Oxoarginine → CO2 + 4-Guanidinobutanal in the cytosol. Oxoarginine decarboxylase (EC 4.1.1.75), encoded by WP_019362128.1.
- H2O + NAD+ + 4-Guanidinobutanal → 2 H+ + NADH + 4 Guanidinobutanoate in the cytosol. 4 Guanidinobutanoate (EC 1.2.1.54), encoded by BLU37_RS08165 [WP_010447918_1].
- H2O + 4 Guanidinobutanoate → 4-Aminobutanoate + Urea in the cytosol. 4-Guanidinobutanoate amidinohydrolase (EC 3.5.3.7), encoded by WP_010450058.1.
- 4-Aminobutanoate + 2-Oxoglutarate → L-Glutamate + Succinic semialdehyde in the cytosol. 4-aminobutyrate transaminase (EC 2.6.1.19), encoded by WP_010447365.1 or WP_010452693.1 or WP_019363708.1 or WP_029529884.1.
- Acetyl-CoA + L-Glutamate → N-Acetyl-L-glutamate + CoA + H+ in the cytosol. N-acetylglutamate synthase (EC 2.3.1.1), encoded by WP_010449347.1 or WP_010450649.1.
- N-Acetyl-L-glutamate + ATP → N-Acetyl-L-glutamyl 5-phosphate + ADP in the cytosol. Acetylglutamate kinase (EC 2.7.2.8), encoded by WP_019362655.1.
- N-Acetyl-L-glutamate 5-semialdehyde + NADP+ + Phosphate ⇌ N-Acetyl-L-glutamyl 5-phosphate + H+ + NADPH in the cytosol. N-acetyl-g-glutamyl-phosphate reductase (EC 1.2.1.38), encoded by WP_019360711.1.
- N2-Acetyl-L-ornithine + 2-Oxoglutarate ⇌ N-Acetyl-L-glutamate 5-semialdehyde + L-Glutamate in the cytosol. Acetylornithine transaminase (EC 2.6.1.11), encoded by WP_010452693.1 or WP_019362650.1 or WP_029529884.1.
- N-Acetyl-L-glutamate 5-semialdehyde + H2O → Acetate + L-Glutamate 5-semialdehyde in the cytosol. N-acetylornithine deacetylase, encoded by WP_019361157.1.
- L-Glutamate 5-semialdehyde → 1-Pyrroline-5-carboxylate + H+ + H2O in the cytosol. L-glutamate 5-semialdehyde dehydratase (spontaneous), spontaneous (no gene).
- 1-Pyrroline-5-carboxylate + 2 H2O + NAD+ → L-Glutamate + H+ + NADH in the cytosol. 1-pyrroline-5-carboxylate dehydrogenase (EC 1.5.1.12), encoded by WP_019360970.1.
- ATP + L-Glutamate → ADP + L-Glutamate 5-phosphate in the cytosol. Glutamate 5-kinase (EC 2.7.2.11), encoded by proB [WP_010451809_1].
- L-Glutamate 5-phosphate + H+ + NADPH → L-Glutamate 5-semialdehyde + NADP+ + Phosphate in the cytosol. Glutamate-5-semialdehyde dehydrogenase (EC 1.2.1.41), encoded by WP_010446738.1 or WP_019362307.1.
- L-Glutamate + 2-keto-4-methylthiobutyrate → 2-Oxoglutarate + L-Methionine in the cytosol. 2-keto-4-methylthiobutyrate transamination (EC 2.6.1.5, 2.6.1.57), encoded by WP_010445898.1 or WP_010446503.1.
- 2-Oxoglutarate + Ornithine → L-Glutamate + L-Glutamate 5-semialdehyde in the cytosol. Ornithine transaminase (EC 2.6.1.13), encoded by BLU37_RS12950 [WP_010450317_1] or WP_010452693.1 or WP_026007390.1.
- 2-Oxoglutarate + Putrescine → 4-Aminobutanal + L-Glutamate in the cytosol. Putrescine Transaminase (EC 2.6.1.82), encoded by WP_026007390.1 or WP_029529884.1.
- 4-Aminobutanal + H2O + NAD+ → 4-Aminobutanoate + 2 H+ + NADH in the cytosol. Aminobutyraldehyde dehydrogenase (EC 1.2.1.3), encoded by WP_010444082.1 or WP_019362349.1 or WP_019362891.1.
- 2-Oxoglutarate + N2-Succinyl-L-ornithine → L-Glutamate + N2-Succinyl-L-glutamate 5-semialdehyde in the cytosol. Succinylornithine transaminase (EC 2.6.1.81), encoded by WP_010452693.1 or WP_019362650.1.
- H2O + NAD+ + N2-Succinyl-L-glutamate 5-semialdehyde → 2 H+ + NADH + N2-Succinyl-L-glutamate in the cytosol. Succinylglutamic semialdehyde dehydrogenase (EC 1.2.1.71), encoded by WP_019362649.1.
- H2O + N2-Succinyl-L-glutamate → L-Glutamate + Succinate in the cytosol. Succinylglutamate desuccinylase (EC 3.5.1.96), encoded by WP_010445474.1.
- 1-Pyrroline-5-carboxylate + 2 H+ + NADPH → NADP+ + L-Proline in the cytosol. Pyrroline-5-carboxylate reductase (EC 1.5.1.2), encoded by WP_010444926.1.
- FAD + L-Proline → 1-Pyrroline-5-carboxylate + FADH2 + H+ in the cytosol. Proline dehydrogenase (EC 1.5.99.8), encoded by WP_019360970.1.
- H2O + NAD+ + Succinic semialdehyde → 2 H+ + NADH + Succinate in the cytosol. Succinate-semialdehyde dehydrogenase (NAD) (EC 1.2.1.24), encoded by gabD [WP_010447367_1] or ltnD [WP_010452967_1] or WP_019361881.1 or WP_019362895.1.
- H2O + NADP+ + Succinic semialdehyde → 2 H+ + NADPH + Succinate in the cytosol. Succinate-semialdehyde dehydrogenase (NADP) (EC 1.2.1.79), encoded by gabD [WP_010447367_1] or WP_010449260.1 or WP_019361881.1 or WP_019362895.1 or WP_019363098.1 or WP_081354644.1.
- L-Arginine + Succinyl-CoA → CoA + H+ + N2-Succinyl-L-arginine in the cytosol. Arginine succinyltransferase (EC 2.3.1.109), encoded by aruF [WP_010445479_1] and WP_081354360.1.
- 2 H+ + 2 H2O + N2-Succinyl-L-arginine → CO2 + 2 Ammonium + N2-Succinyl-L-ornithine in the cytosol. Succinylarginine dihydrolase (EC 3.5.3.23), encoded by WP_010452693.1 or WP_019362648.1.
- Ornithine → Ammonium + L-Proline in the cytosol. Ornithine cyclodeaminase (EC 4.3.1.12), encoded by WP_010451037.1.
- H+ + Ornithine → CO2 + Putrescine in the cytosol. Ornithine Decarboxylase (EC 4.1.1.17), encoded by BLU37_RS02780 [WP_010451929_1].
- S-Adenosylmethioninamine + Putrescine → 5-Methylthioadenosine + H+ + Spermidine in the cytosol. Spermidine synthase (EC 2.5.1.16), encoded by BLU37_RS27600 [WP_010447053_1].
- 5-Methylthioadenosine + Phosphate → Adenine + 5-Methylthio-5-deoxy-D-ribose 1-phosphate in the cytosol. 5  methylthioadenosine phosphorylase (EC 2.4.2.28), no gene assigned.
- 5-Methylthio-5-deoxy-D-ribose 1-phosphate ⇌ 5-Methylthio-5-deoxy-D-ribulose 1-phosphate in the cytosol. 5-methylthioribose-1-phosphate isomerase (EC 5.3.1.23), encoded by WP_081354625.1.
- 5-Methylthio-5-deoxy-D-ribulose 1-phosphate → H2O + 2,3-diketo-5-methylthio-1-phosphopentane in the cytosol. 5-Methylthio-5-deoxy-D-ribulose 1-phosphate dehydratase (EC 4.2.1.109), no gene assigned.
- H2O + O2 + 2,3-diketo-5-methylthio-1-phosphopentane → Formate + 2 H+ + Phosphate + 2-keto-4-methylthiobutyrate in the cytosol. 2,3-diketo-5-methylthio-1-phosphopentane degradation reaction, no gene assigned.
- S-Adenosyl-L-methionine + H+ → S-Adenosylmethioninamine + CO2 in the cytosol. Adenosylmethionine decarboxylase (EC 4.1.1.50), no gene assigned.
- H2O + L-Prolinylglycine → Glycine + L-Proline in the cytosol. Aminopeptidase (pro-gly), encoded by WP_010444019.1 or WP_019361215.1.
- 2 ATP + L-Glutamine + H2O + Bicarbonate → 2 ADP + Carbamoyl phosphate + L-Glutamate + 2 H+ + Phosphate in the cytosol. Carbamoyl-phosphate synthase (glutamine-hydrolysing) (EC 6.3.5.5), encoded by carB [WP_010447262_1] and carA [WP_019361323_1].